One subsystem of EMBL GEMs Methylobacterium gossipiicola Gh 105, a genome-scale metabolic model of Methylobacterium gossipiicola Gh 105: 3 reactions and 4 genes.
The model file names no subsystems; reactions are grouped by the subsystem or pathway that their identifiers have in BiGG, VMH, KEGG or MetaCyc, so a group may be only a fragment of its pathway.

reaction | equation | compartment | EC | gene rule | PMID
Dihydroneopterin aldolase | Dihydroneopterin => Glycolaldehyde + 2 Amino 4 hydroxy 6 hydroxymethyl 7 8 dihydropteridine | cytosol | - | WP_091971018.1 or WP_091971020.1 | -
Dihydropteroate synthase | 4-Aminobenzoate + 2 Amino 4 hydroxy 6 hydroxymethyl 7 8 dihydropteridine => Dihydropteroate + H2O | cytosol | - | WP_091971016.1 | -
PABB | Chorismate + Ammonium => 4-amino-4-deoxychorismate + H2O | cytosol | 2.6.1.85 | WP_091969650.1 | -

Genes: WP_091971018.1, WP_091971020.1, WP_091971016.1, WP_091969650.1

Subsystem: Folate biosynthesis